ADGRA2: predicted functional interactions
Reactome functional interaction network. Organism: Homo sapiens.

ADGRA2 has a predicted functional interaction (classifier score) with PDGFRB (0.92).